A KEGG organism pathway
Organism: Macaca mulatta (rhesus monkey) (Eukaryotes > Animals > Mammals > Primates)
Projected from a reference pathway through KEGG orthologs, so not all of it need apply to this organism.

[Interactions and regulation (reference wiring, genes placed by orthology)]
  PTH activates PTH1R.
  PTH1R activates 100424899 [GNAS]/694289 [GNAS].
  100424899 [GNAS]/694289 [GNAS] activates ADCY6/ADCY9.
  ADCY6/ADCY9 activates 3',5'-Cyclic AMP.
  3',5'-Cyclic AMP activates PRKACG/PRKACB/PRKACA.
  PRKACG/PRKACB/PRKACA activates TRPV5 by phosphorylation.
  Calcitriol binds VDR.
  VDR induces expression of TRPV5, CALB1 and SLC8A1/SLC8A3/SLC8A2.
  Estradiol-17beta binds ESR1.
  ESR1 induces expression of TRPV5, CALB1, ATP2B4 group (ATP2B4, ATP2B3, ATP2B2, ATP2B1) and SLC8A1/SLC8A3/SLC8A2.
  RAB11A binds TRPV5.
  TRPV5 binds RAB11A.
  KL activates ATP1A3 group (ATP1A3, ATP1A1, ATP1A4, ATP1A2, ATP1B4, ATP1B1, ATP1B2, ATP1B3, FXYD2).
  ATP1A3 group indirectly activates SLC8A1/SLC8A3/SLC8A2.
  KLK1/719436 [KLK1_2] activates BDKRB2.
  BDKRB2 activates GNAQ.
  GNAQ activates PLCB2 group (PLCB2, PLCB3, PLCB1, PLCB4).
  PLCB2 group activates Diacylglycerol.
  Diacylglycerol activates PRKCA/PRKCB/PRKCG.
  PRKCA/PRKCB/PRKCG activates TRPV5 by phosphorylation.
  KL activates TRPV5.
  Calcium cation binds CALB1.
  Calcium cation dissociates from CALB1.

[Genes]
  KLK1 (106994826): kallikrein-1 [K01325; EC 3.4.21.35]
  719436: kallikrein-2 isoform X1 [K01325; EC 3.4.21.35]
  DNM3 (705300): dynamin-3 isoform X3 [K01528; EC 3.6.5.5]
  DNM1 (717697): dynamin-1 isoform X1 [K01528; EC 3.6.5.5]
  FXYD2 (704049): sodium/potassium-transporting ATPase subunit gamma isoform X1 [K01538]
  ATP1A3 (706513): sodium/potassium-transporting ATPase subunit alpha-3 [K01539; EC 7.2.2.13]
  ATP1A1 (710368): sodium/potassium-transporting ATPase subunit alpha-1 [K01539; EC 7.2.2.13]
  ATP1A4 (719623): sodium/potassium-transporting ATPase subunit alpha-4 isoform X1 [K01539; EC 7.2.2.13]
  ATP1A2 (720191): sodium/potassium-transporting ATPase subunit alpha-2 [K01539; EC 7.2.2.13]
  ATP1B4 (696160): protein ATP1B4 [K01540]
  ATP1B1 (700443): sodium/potassium-transporting ATPase subunit beta-1 [K01540]
  ATP1B2 (716093): sodium/potassium-transporting ATPase subunit beta-2 [K01540]
  ATP1B3 (716682): sodium/potassium-transporting ATPase subunit beta-3 [K01540]
  PRKCA (718412): protein kinase C alpha type [K02677; EC 2.7.11.13]
  BDKRB2 (703698): B2 bradykinin receptor [K03916]
  PRKACG (700652): cAMP-dependent protein kinase catalytic subunit gamma [K04345; EC 2.7.11.11]
  PRKACB (709728): cAMP-dependent protein kinase catalytic subunit beta [K04345; EC 2.7.11.11]
  PRKACA (718632): cAMP-dependent protein kinase catalytic subunit alpha isoform X1 [K04345; EC 2.7.11.11]
  PTH1R (712147): parathyroid hormone 1 receptor [K04585]
  100424899: neuroendocrine secretory protein 55 [K04632]
  694289: guanine nucleotide-binding protein G(s) subunit alpha isoforms XLas isoform X2 [K04632]
  GNAQ (705680): guanine nucleotide-binding protein G(q) subunit alpha [K04634]
  CLTA (693659): clathrin light chain A isoform X1 [K04644]
  CLTB (702233): clathrin light chain B isoform X1 [K04645]
  CLTC (711563): clathrin heavy chain 1 isoform X1 [K04646]
  CLTCL1 (719087): clathrin heavy chain 2 isoform X1 [K04646]
  TRPV5 (705218): transient receptor potential cation channel subfamily V member 5 [K04974]
  PTH (700195): parathyroid hormone isoform X2 [K05261]
  SLC8A1 (574193): sodium/calcium exchanger 1 precursor [K05849]
  SLC8A3 (713061): sodium/calcium exchanger 3 isoform X2 [K05849]
  SLC8A2 (718243): sodium/calcium exchanger 2 isoform X1 [K05849]
  ATP2B4 (574317): plasma membrane calcium-transporting ATPase 4 [K05850; EC 7.2.2.10]
  ATP2B3 (695803): plasma membrane calcium-transporting ATPase 3 isoform X1 [K05850; EC 7.2.2.10]
  ATP2B2 (701149): plasma membrane calcium-transporting ATPase 2 isoform X1 [K05850; EC 7.2.2.10]
  ATP2B1 (709102): plasma membrane calcium-transporting ATPase 1 isoform X2 [K05850; EC 7.2.2.10]
  PLCB2 (701951): 1-phosphatidylinositol 4,5-bisphosphate phosphodiesterase beta-2 [K05858; EC 3.1.4.11]
  PLCB3 (717764): 1-phosphatidylinositol 4,5-bisphosphate phosphodiesterase beta-3 [K05858; EC 3.1.4.11]
  PLCB1 (718387): 1-phosphatidylinositol 4,5-bisphosphate phosphodiesterase beta-1 [K05858; EC 3.1.4.11]
  PLCB4 (718418): 1-phosphatidylinositol 4,5-bisphosphate phosphodiesterase beta-4 isoform X3 [K05858; EC 3.1.4.11]
  RAB11A (714144): ras-related protein Rab-11A [K07904]
  ADCY6 (707978): adenylate cyclase type 6 isoform X1 [K08046; EC 4.6.1.1]
  ADCY9 (706789): adenylate cyclase type 9 isoform X1 [K08049; EC 4.6.1.1]
  VDR (706964): vitamin D3 receptor isoform VDR [K08539]
  ESR1 (613025): estrogen receptor isoform X1 [K08550]
  AP2A1 (719038): AP-2 complex subunit alpha-1 [K11824]
  AP2A2 (720875): AP-2 complex subunit alpha-2 isoform X1 [K11824]
  AP2B1 (100429215): AP-2 complex subunit beta isoform X1 [K11825]
  AP2M1 (703554): AP-2 complex subunit mu [K11826]
  AP2S1 (716911): AP-2 complex subunit sigma [K11827]
  KL (714042): klotho [K14756; EC 3.2.1.31]
  CALB1 (677721): calbindin [K14757]
  PRKCB (701195): protein kinase C beta type [K19662; EC 2.7.11.13]
  PRKCG (720263): protein kinase C gamma type [K19663; EC 2.7.11.13]
  DNM2 (713558): dynamin-2 [K23484; EC 3.6.5.5]

This pathway is Endocrine and other factor-regulated calcium reabsorption - Macaca mulatta (rhesus monkey).
KEGG pathway mcc04961
Class: Organismal Systems > Excretory system

Calcium (Ca2+) is essential for numerous physiological functions including intracellular signalling processes, neuronal excitability, muscle contraction and bone formation. Therefore, its homeostasis is finely maintained through the coordination of intestinal absorption, renal reabsorption, and bone resorption. In kidney, the late part of the distal convoluted tubule (DCT) and the connecting tubule (CNT) are the site of active Ca2+ transport and precisely regulate Ca2+ reabsorption. Following Ca2+ entry through TRPV5, Ca2+ bound to calbindin-D28K diffuses to the basolateral side, where it is extruded into the blood compartment through NCX1 and to a lesser extent PMCA1b. In the urinary compartment, both klotho and tissue kallikrein (TK) increase the apical abundance of TRPV5. In the blood compartment, PTH, 1,25(OH)2D3 and estrogen increase the transcription and protein expression of the luminal Ca2+ channels, calbindins, and the extrusion systems.
